Cellular respiration > tricarboxylic acid cycle > fumarase
Amborella trichopoda, MapMan bin assignment (PLAZA 5.0)

Identifier: 2.3.7
Parent bin: Cellular respiration > tricarboxylic acid cycle

Genes assigned to this bin (1):
- ATR0796G113
